# SRPX2
Organism: Callithrix jacchus

Receptors in cell-cell communication lists:
- PLAUR: listed by ConnectomeDB2025; inferred from the human pair; PMID 19667118